Chlorella Ohadii GEM (fayazsoleymani/c_ohadii_GEM): choline biosynthesis I
Organism: Chlorella ohadii
4 reactions and 11 genes.
The model file names no subsystems; reactions are grouped by the subsystem or pathway that their identifiers have in BiGG, VMH, KEGG or MetaCyc, so a group may be only a fragment of its pathway.

1. D-glyceraldehyde dehydrogenase, EC 1.2.99.8
   Acceptor + D-glyceraldehyde + H2O → Donor-H2 + H+ + (R)-glycerate  (cytoplasm)
   Genes: KAI7838277.1 or KAI7843054.1 or KAI7843680.1 or KAI7845087.1
   KEGG R01752

2. thromboxane-A synthase, EC 5.3.99.5
   prostaglandin-H2 [endoplasmicReticulum] → pmet_THROMBOXANE-A-SYNTHASE-RXN [0]
   Genes: KAI7836607.1 or KAI7837331.1 or KAI7837525.1 or KAI7840956.1
   KEGG R02268

3. naringenin 4-reductase (cv sm);naringenin 4-reductase (cv Pirat), EC 1.1.1.234
   (2S)-naringenin [endoplasmicReticulum] + H+ [endoplasmicReticulum] + NADPH [endoplasmicReticulum] + 2.08416e-05 prot_KAI7843602.1 [0] → apiforol [endoplasmicReticulum] + NADP+ [endoplasmicReticulum]
   Genes: KAI7843560.1
   KEGG R06610

4. RXN-11784, EC 1.4.3.21
   cadaverine [cytoplasm] + oxygen [cytoplasm] + H2O [cytoplasm] → pmet_RXN-11784 [0]
   Genes: KAI7844182.1 or KAI7844054.1
   KEGG R06740

Genes: KAI7838277.1, KAI7843054.1, KAI7843680.1, KAI7845087.1, KAI7836607.1, KAI7837331.1, KAI7837525.1, KAI7840956.1, KAI7843560.1, KAI7844182.1, KAI7844054.1